Organism: Glaciecola punicea ACAM 611. Proteins placed by automatic annotation (unreviewed entries).

Other members. Genes: acpP (GPUN_0965, H5T9W9)

Pathway: KDO(2)-lipid A biosynthesis (glycolipid biosynthesis) in Glaciecola punicea ACAM 611.
